Organism: Corynebacterium renale. Proteins placed by automatic annotation (unreviewed entries).

Sub-pathway: 5-phospho-alpha-D-ribose 1-diphosphate from D-ribose 5-phosphate (route I)
Step 1 of 1: ribose-phosphate diphosphokinase (EC 2.7.6.1). Genes: prs (ATK06_2184, A0A2A9DSZ2)
  D-ribose 5-phosphate + ATP = 5-phospho-alpha-D-ribose 1-diphosphate + AMP + H(+) [RHEA:15609]

Pathway: 5-phospho-alpha-D-ribose 1-diphosphate biosynthesis (metabolic intermediate biosynthesis) in Corynebacterium renale.
